MapMan bin: Vesicle trafficking > post-Golgi trafficking > target membrane fusion > membrane fusion complexes > Qc-type SNARE components
Species: Medicago truncatula
Database: MapMan bin assignment (PLAZA 5.0)
Identifier: 22.3.5.1.4
Parent bin: Vesicle trafficking > post-Golgi trafficking > target membrane fusion > membrane fusion complexes
Child terms with annotated genes: Vesicle trafficking > post-Golgi trafficking > target membrane fusion > membrane fusion complexes > Qc-type SNARE components > SYP5-group component (3); Vesicle trafficking > post-Golgi trafficking > target membrane fusion > membrane fusion complexes > Qc-type SNARE components > SYP6-group component (2); Vesicle trafficking > post-Golgi trafficking > target membrane fusion > membrane fusion complexes > Qc-type SNARE components > SYP7-group component (3); Vesicle trafficking > post-Golgi trafficking > target membrane fusion > membrane fusion complexes > Qc-type SNARE components > Bs14-group component (2); Vesicle trafficking > post-Golgi trafficking > target membrane fusion > membrane fusion complexes > Qc-type SNARE components > SFT12-group component (2)

Vesicle trafficking > post-Golgi trafficking > target membrane fusion > membrane fusion complexes > Qc-type SNARE components > SYP5-group component (3):
Medtr3g055200, Medtr5g094010, Medtr8g031190

Vesicle trafficking > post-Golgi trafficking > target membrane fusion > membrane fusion complexes > Qc-type SNARE components > SYP6-group component (2):
Medtr3g052210 Medtr5g092870

Vesicle trafficking > post-Golgi trafficking > target membrane fusion > membrane fusion complexes > Qc-type SNARE components > SYP7-group component (3):
Medtr1g066460, Medtr2g093800, Medtr7g100980

Vesicle trafficking > post-Golgi trafficking > target membrane fusion > membrane fusion complexes > Qc-type SNARE components > Bs14-group component (2):
- Medtr1g044145
- Medtr1g070240

Vesicle trafficking > post-Golgi trafficking > target membrane fusion > membrane fusion complexes > Qc-type SNARE components > SFT12-group component (2):
Medtr5g065550, Medtr3g099773
